Photosynthesis > photophosphorylation > ATP synthase complex
Asparagus officinalis, MapMan bin assignment (PLAZA 5.0)

Identifier: 1.1.9
Parent bin: Photosynthesis > photophosphorylation
Child terms with annotated genes: Photosynthesis > photophosphorylation > ATP synthase complex > membrane CF0 subcomplex (1); Photosynthesis > photophosphorylation > ATP synthase complex > peripheral CF1 subcomplex (5); Photosynthesis > photophosphorylation > ATP synthase complex > assembly (5)

Photosynthesis > photophosphorylation > ATP synthase complex > membrane CF0 subcomplex (1):
- evm.TU.AsparagusV1_06.213.V1.1

Photosynthesis > photophosphorylation > ATP synthase complex > peripheral CF1 subcomplex (5):
- evm.TU.AsparagusV1_03.1200.V1.1
- evm.TU.AsparagusV1_06.214.V1.1
- evm.TU.AsparagusV1_08.2237.V1.1
- evm.TU.AsparagusV1_01.1660.V1.1
- evm.TU.AsparagusV1_07.251.V1.1

Photosynthesis > photophosphorylation > ATP synthase complex > assembly (5):
- evm.TU.AsparagusV1_07.1189.V1.1
- evm.TU.AsparagusV1_03.2025.V1.1
- evm.TU.AsparagusV1_08.5.V1.1
- evm.TU.AsparagusV1_04.1328.V1.1
- evm.TU.AsparagusV1_01.439.V1.1
